Organism: Zea mays CML103
Source: MaizeGDB_E2P2_CML103 E2P2 pathway table (computationally predicted pathway/genome database)

Reaction steps:
1. urate + NADH + H+ + dioxygen => (S)-5-hydroxyisourate + NAD+ + H2O (EC 1.14.13.113)
   enzyme: FAD-dependent urate hydroxylase, encoded by Zm00021ab247490, Zm00021ab247510, Zm00021ab247520, Zm00021ab410070, Zm00021ab410080
2. (S)-5-hydroxyisourate + H2O => (S)-2-oxo-4-hydroxy-4-carboxy-5-ureidoimidazoline + H+ (EC 3.5.2.17)
   enzyme: hydroxyisourate hydrolase, encoded by Zm00021ab398580
3. H+ + (S)-2-oxo-4-hydroxy-4-carboxy-5-ureidoimidazoline => (S)-(+)-allantoin + CO2 (EC 4.1.1.97)
   enzyme: 2-oxo-4-hydroxy-4-carboxy-5-ureidoimidazoline decarboxylase, encoded by Zm00021ab398580

Genes (6): Zm00021ab247490, Zm00021ab247510, Zm00021ab247520, Zm00021ab410070, Zm00021ab410080, Zm00021ab398580

Pathway name: urate conversion to allantoin II

Identifier: PWY-7394
Pathway class: Urate Degradation
Linked pathways: (S)-(+)-allantoin -> Allantoin Degradation
Evidence in the reference record: computational

Summary (from the reference record of this pathway):
Summary from MetaCyc:

The purine degradation pathway plays an important role in nitrogen metabolism in most organisms. The final product of de novo purine biosynthesis, IMP, is degraded through sequential enzymatic steps into urate, which contains a high level of nitrogen [PMID 11891236] (see purine nucleotides degradation II (aerobic)). In most organisms, including some bacteria, plants, and certain animals, urate is metabolized via a common pathway, producing the stereospecific form (S)-(+)-allantoin as the final product [PMID 16317038]. Some organisms that are not able to degrade urate include humans, apes, birds and reptiles [PMID 16462750].

It has previously been thought that allantoin is formed from urate in a single step, catalyzed by urate oxidase. However, it is now established that the process involves three different enzymes [PMID 16462750]. In the first step of the pathway urate is oxidized to (S)-5-hydroxyisourate. There are four analogous types of urate hydroxylase enzymes, all of which hydroxylate urate to (S)-5-hydroxyisourate. The first type, encoded by the G-10284 gene, was discovered in Glycine max [PMID 16593585]. The other three types are represented by the HpxO from Klebsiella pneumoniae [PMID 19260710], HpyO from Xanthomonas campestris [PMID 23760935], and PuuD from Agrobacterium tumefaciens [PMID 26349049].

(S)-5-hydroxyisourate is relatively unstable, and indeed decomposes in vitro to yield allantoin. However, this spontaneous reaction is unlikely to be physiologically relevant, because spontaneous decomposition yields racemic allantoin, while organisms contain mostly the (S)-(+)-allantoin enantiomer.

An enzyme that catalyzes the hydrolysis of the N1-C6 bond of (S)-5-hydroxyisourate, forming (S)-2-oxo-4-hydroxy-4-carboxy-5-ureidoimidazoline, has been discovered and isolated from Glycine max [PMID 10567345]. An enzyme that catalyzes the decarboxylation of (S)-2-oxo-4-hydroxy-4-carboxy-5-ureidoimidazoline to (S)-(+)-allantoin was first discovered in mouse [PMID 16462750] and eventually purified from Klebsiella pneumoniae [PMID 20826786].
